Riboflavin biosynthesis in Liberibacter crescens BT-1

Class: Cofactor biosynthesis. Proteins placed by automatic annotation (unreviewed entries).

Sub-pathway: 2-hydroxy-3-oxobutyl phosphate from D-ribulose 5-phosphate
Step 1 of 1: 3,4-dihydroxy-2-butanone-4-phosphate synthase (EC 4.1.99.12). Genes: ribB (B488_02240, L0ETD4)
  D-ribulose 5-phosphate = (2S)-2-hydroxy-3-oxobutyl phosphate + formate + H(+) [RHEA:18457]

Sub-pathway: 5-amino-6-(D-ribitylamino)uracil from GTP
Step 2 of 4: diaminohydroxyphosphoribosylaminopyrimidine deaminase (EC 3.5.4.26); 5-amino-6-(5-phosphoribosylamino)uracil reductase (EC 1.1.1.193). Genes: B488_10870 (L0EU66)
  2,5-diamino-6-hydroxy-4-(5-phosphoribosylamino)-pyrimidine + H2O + H(+) = 5-amino-6-(5-phospho-D-ribosylamino)uracil + NH4(+) [RHEA:21868]
  5-amino-6-(5-phospho-D-ribitylamino)uracil + NADP(+) = 5-amino-6-(5-phospho-D-ribosylamino)uracil + NADPH + H(+) [RHEA:17845]

Sub-pathway: riboflavin from 2-hydroxy-3-oxobutyl phosphate and 5-amino-6-(D-ribitylamino)uracil
Step 1 of 2: 6,7-dimethyl-8-ribityllumazine synthase (EC 2.5.1.78). Genes: ribH (B488_10850, L0EVV5)
  (2S)-2-hydroxy-3-oxobutyl phosphate + 5-amino-6-(D-ribitylamino)uracil = 6,7-dimethyl-8-(1-D-ribityl)lumazine + phosphate + 2 H2O + H(+) [RHEA:26152]
